Pyrimidine metabolism - Shewanella eurypsychrophilus
KEGG pathway seur00240
Organism: Shewanella eurypsychrophilus (Prokaryotes > Bacteria > other Gammaproteobacteria > Shewanella)
Genes are placed on KEGG's reference pathway by orthology. The organism may not use every step.
Class: Metabolism > Nucleotide metabolism

[De novo pyrimidine biosynthesis, glutamine (+ PRPP) => UMP (module M00051, complete in this genome)]
1) L-Glutamine => Carbamoyl phosphate. 2 ATP + L-Glutamine + HCO3- + H2O <=> 2 ADP + Orthophosphate + L-Glutamate + Carbamoyl phosphate (R00575, EC 6.3.5.5). Catalysed by carbamoyl-phosphate synthase large subunit: carB (FM038_018615); carbamoyl-phosphate synthase small subunit: carA (FM038_018620).
2) Carbamoyl phosphate => N-Carbamoyl-L-aspartate. Carbamoyl phosphate + L-Aspartate <=> Orthophosphate + N-Carbamoyl-L-aspartate (R01397, EC 2.1.3.2). Catalysed by aspartate carbamoyltransferase catalytic subunit: pyrB (FM038_011630); aspartate carbamoyltransferase regulatory subunit: pyrI (FM038_011635).
3) N-Carbamoyl-L-aspartate <=> (S)-Dihydroorotate. (S)-Dihydroorotate + H2O <=> N-Carbamoyl-L-aspartate (R01993, EC 3.5.2.3). Catalysed by dihydroorotase: pyrC (FM038_019515).
4) (S)-Dihydroorotate <=> Orotate. (S)-Dihydroorotate + Fumarate <=> Orotate + Succinate (R01867, EC 1.3.98.1). Catalysed by dihydroorotate dehydrogenase (fumarate): FM038_018380. Alternatively: (S)-Dihydroorotate + Quinone <=> Orotate + Hydroquinone (R01868, EC 1.3.5.2). Catalysed by dihydroorotate dehydrogenase: pyrD (FM038_013725).
5) Orotate + 5-Phospho-alpha-D-ribose 1-diphosphate <=> Orotidine 5'-phosphate. Orotidine 5'-phosphate + Diphosphate <=> Orotate + 5-Phospho-alpha-D-ribose 1-diphosphate (R01870, EC 2.4.2.10). Catalysed by orotate phosphoribosyltransferase: pyrE (FM038_001645).
6) Orotidine 5'-phosphate => UMP. Orotidine 5'-phosphate <=> UMP + CO2 (R00965, EC 4.1.1.23). Catalysed by orotidine-5'-phosphate decarboxylase: pyrF (FM038_012485).

[Pyrimidine deoxyribonucleotide biosynthesis, UDP => dTTP (module M00938, complete in this genome)]
1) UDP => dUDP. dUDP + Thioredoxin disulfide + H2O <=> Thioredoxin + UDP (R02018, EC 1.17.4.1). Catalysed by ribonucleoside-diphosphate reductase alpha chain: nrdA (FM038_012545); ribonucleoside-diphosphate reductase beta chain: nrdB (FM038_012550).
2) dUDP <=> dUTP. ATP + dUDP <=> ADP + dUTP (R02331, EC 2.7.4.6). Catalysed by nucleoside-diphosphate kinase: ndk (FM038_014915).
3) dUTP => dUMP. dUTP + H2O <=> dUMP + Diphosphate (R02100, EC 3.6.1.23). Catalysed by dUTP diphosphatase: dut (FM038_001665).
4) dUMP => dTMP. dUMP + 5,10-Methylenetetrahydrofolate <=> Dihydrofolate + dTMP (R02101, EC 2.1.1.45). Catalysed by thymidylate synthase: FM038_005695.
5) dTMP => dTDP. ATP + dTMP <=> ADP + dTDP (R02094, EC 2.7.4.9). Catalysed by dTMP kinase: tmk (FM038_010015).
6) dTDP <=> dTTP. ATP + dTDP <=> ADP + dTTP (R02093, EC 2.7.4.6). Catalysed by nucleoside-diphosphate kinase: ndk.

[Pyrimidine ribonucleotide biosynthesis, UMP => UDP/UTP,CDP/CTP (module M00052, complete in this genome)]
1) UMP <=> UDP. ATP + UMP <=> ADP + UDP (R00158, EC 2.7.4.22). Catalysed by uridylate kinase: pyrH (FM038_016860).
2) UDP <=> UTP. ATP + UDP <=> ADP + UTP (R00156, EC 2.7.4.6). Catalysed by nucleoside-diphosphate kinase: ndk.
3) UTP => CTP. ATP + UTP + Ammonia <=> ADP + Orthophosphate + CTP (R00571, EC 6.3.4.2). Catalysed by CTP synthase: FM038_017905. Alternatively: ATP + UTP + L-Glutamine + H2O <=> ADP + Orthophosphate + CTP + L-Glutamate (R00573, EC 6.3.4.2). Catalysed by CTP synthase: FM038_017905.
4) CTP <=> CDP. ATP + CDP <=> ADP + CTP (R00570, EC 2.7.4.6). Catalysed by nucleoside-diphosphate kinase: ndk.

[Deoxyribonucleotide biosynthesis, ADP/GDP/CDP/UDP => dATP/dGTP/dCTP/dUTP (module M00053, complete in this genome)]
1) ADP => dADP. dADP + Thioredoxin disulfide + H2O <=> Thioredoxin + ADP (R02017, EC 1.17.4.1). Catalysed by ribonucleoside-diphosphate reductase alpha chain: nrdA; ribonucleoside-diphosphate reductase beta chain: nrdB.
2) dADP => dATP. ATP + dADP <=> ADP + dATP (R01137, EC 2.7.4.6). Catalysed by nucleoside-diphosphate kinase: ndk.
3) New starting compound: GDP => dGDP. dGDP + Thioredoxin disulfide + H2O <=> GDP + Thioredoxin (R02019, EC 1.17.4.1). Catalysed by ribonucleoside-diphosphate reductase alpha chain: nrdA; ribonucleoside-diphosphate reductase beta chain: nrdB.
4) dGDP => dGTP. ATP + dGDP <=> ADP + dGTP (R01857, EC 2.7.4.6). Catalysed by nucleoside-diphosphate kinase: ndk.
5) New starting compound: CDP => dCDP. dCDP + Thioredoxin disulfide + H2O <=> Thioredoxin + CDP (R02024, EC 1.17.4.1). Catalysed by ribonucleoside-diphosphate reductase alpha chain: nrdA; ribonucleoside-diphosphate reductase beta chain: nrdB.
6) dCDP <=> dCTP. ATP + dCDP <=> ADP + dCTP (R02326, EC 2.7.4.6). Catalysed by nucleoside-diphosphate kinase: ndk.
7) New starting compound: UDP => dUDP. Reaction R02018 (nrdA, nrdB), as in step 1 of module M00938.
8) dUDP <=> dUTP. Reaction R02331 (ndk), as in step 2 of module M00938.

[Further reactions]
* 5,6-Dihydrouracil <=> 3-Ureidopropionate. 5,6-Dihydrouracil + H2O <=> 3-Ureidopropionate (R02269, EC 3.5.2.2). Catalysed by dihydropyrimidinase: hydA (FM038_011320).
* (R)-5,6-Dihydrothymine <=> (R)-3-Ureidoisobutyrate. (R)-5,6-Dihydrothymine + H2O <=> (R)-3-Ureidoisobutyrate (R03055, EC 3.5.2.2). Catalysed by dihydropyrimidinase: hydA.
* 3-Oxopropanoate => 3-Hydroxypropanoate. 3-Hydroxypropanoate + NADP+ <=> 3-Oxopropanoate + NADPH + H+ (R09289, EC 1.1.1.-). Catalysed by 3-hydroxypropanoate dehydrogenase: FM038_019250.
* Uracil => UMP. UMP + Diphosphate <=> Uracil + 5-Phospho-alpha-D-ribose 1-diphosphate (R00966, EC 2.4.2.9). Catalysed by uracil phosphoribosyltransferase: upp (FM038_014205).
* UMP => Uridine. UMP + H2O <=> Uridine + Orthophosphate (R00963, EC 3.1.3.5, 3.1.3.-). Catalysed by 5'-nucleotidase: FM038_016195; 5'-nucleotidase: FM038_014330; 5'/3'-nucleotidase: surE (FM038_017875); pyrimidine 5'-nucleotidase: yjjG (FM038_022720); 5'-nucleotidase / UDP-sugar diphosphatase: ushA (FM038_009885), ushA (FM038_009890), ushA (FM038_017580).
* Uridine => UMP. ATP + Uridine <=> ADP + UMP (R00964, EC 2.7.1.48). Catalysed by uridine kinase: udk (FM038_010000).
* Uracil <=> Pseudouridine 5'-phosphate. Uracil + D-Ribose 5-phosphate <=> Pseudouridine 5'-phosphate + H2O (R01055, EC 4.2.1.70). Catalysed by pseudouridylate synthase: FM038_012305.
* UMP => Uracil. UMP + H2O <=> Uracil + D-Ribose 5-phosphate (R12955, EC 3.2.2.10). Catalysed by pyrimidine/purine-5'-nucleotide nucleosidase: ppnN (FM038_018105).
* Uridine => UMP. UTP + Uridine <=> UDP + UMP (R00967). Catalysed by uridine kinase: udk.
* Uridine => UMP. GTP + Uridine <=> GDP + UMP (R00968, EC 2.7.1.48). Catalysed by uridine kinase: udk.
* Uridine => UMP. ITP + Uridine <=> IDP + UMP (R00970). Catalysed by uridine kinase: udk.
* Uridine => Uracil. Uridine + H2O <=> Uracil + D-Ribose (R01080, EC 3.2.2.3, 3.2.2.8). Catalysed by pyrimidine-specific ribonucleoside hydrolase: rihA (FM038_007125).
* Uridine <=> Uracil. Uridine + Orthophosphate <=> Uracil + alpha-D-Ribose 1-phosphate (R01876, EC 2.4.2.3). Catalysed by uridine phosphorylase: udp (FM038_002145).
* Uridine => UMP. dGTP + Uridine <=> dGDP + UMP (R01880). Catalysed by uridine kinase: udk.
* Uridine => UMP. dTTP + Uridine <=> dTDP + UMP (R02097). Catalysed by uridine kinase: udk.
* Uridine => UMP. dCTP + Uridine <=> dCDP + UMP (R02327). Catalysed by uridine kinase: udk.
* Uridine => UMP. dUTP + Uridine <=> dUDP + UMP (R02332). Catalysed by uridine kinase: udk.
* dUMP => dUDP. ATP + dUMP <=> ADP + dUDP (R02098, EC 2.7.4.9). Catalysed by dTMP kinase: tmk.
* dUMP => Deoxyuridine. dUMP + H2O <=> Deoxyuridine + Orthophosphate (R02102, EC 3.1.3.5, 3.1.3.89, 3.1.3.-). Catalysed by 5'-nucleotidase: FM038_016195; 5'-nucleotidase: FM038_014330; 5'/3'-nucleotidase: surE; 5'-deoxynucleotidase: yfbR (FM038_012745); pyrimidine 5'-nucleotidase: yjjG; 5'-nucleotidase / UDP-sugar diphosphatase: ushA.
* Deoxyuridine => dUMP. ATP + Deoxyuridine <=> ADP + dUMP (R02099, EC 2.7.1.21). Catalysed by thymidine kinase: FM038_016695.
* Deoxyuridine <=> Uracil. Deoxyuridine + Orthophosphate <=> Uracil + 2-Deoxy-D-ribose 1-phosphate (R02484, EC 2.4.2.3, 2.4.2.4). Catalysed by uridine phosphorylase: udp; thymidine phosphorylase: deoA (FM038_018465).
* dTMP => Thymidine. dTMP + H2O <=> Thymidine + Orthophosphate (R01569, EC 3.1.3.5, 3.1.3.89, 3.1.3.-). Catalysed by 5'-nucleotidase: FM038_016195; 5'-nucleotidase: FM038_014330; 5'/3'-nucleotidase: surE; 5'-deoxynucleotidase: yfbR; pyrimidine 5'-nucleotidase: yjjG; 5'-nucleotidase / UDP-sugar diphosphatase: ushA.
* Thymidine => dTMP. ATP + Thymidine <=> ADP + dTMP (R01567, EC 2.7.1.21). Catalysed by thymidine kinase: FM038_016695.
* dTMP => Thymine. dTMP + H2O <=> Thymine + 2-Deoxy-D-ribose 1-phosphate (R12956, EC 3.2.2.10). Catalysed by pyrimidine/purine-5'-nucleotide nucleosidase: ppnN.
* Thymidine <=> Thymine + 2-Deoxy-D-ribose 1-phosphate. Thymidine + Orthophosphate <=> Thymine + 2-Deoxy-D-ribose 1-phosphate (R01570, EC 2.4.2.4). Catalysed by thymidine phosphorylase: deoA.
* dTTP => dTMP. dTTP + H2O <=> dTMP + Diphosphate (R11323, EC 3.6.1.9, 3.6.1.-). Catalysed by nucleoside triphosphate diphosphatase: mazG (FM038_017910); nucleoside triphosphate pyrophosphatase: FM038_022515.
* UTP => UMP. UTP + H2O <=> UMP + Diphosphate (R00662, EC 3.6.1.9, 3.6.1.-). Catalysed by nucleoside triphosphate diphosphatase: mazG; nucleoside triphosphate pyrophosphatase: FM038_022515; UTP pyrophosphatase: FM038_008080.
* UTP => dUTP. UTP + Formate <=> dUTP + CO2 + H2O (R11635, EC 1.1.98.6). Catalysed by ribonucleoside-triphosphate reductase (formate): nrdD (FM038_008120), nrdD (FM038_016320).
* CTP => CMP. CTP + H2O <=> CMP + Diphosphate (R00515, EC 3.6.1.9, 3.6.1.-). Catalysed by nucleoside triphosphate diphosphatase: mazG; nucleoside triphosphate pyrophosphatase: FM038_022515.
* CMP => Cytosine. CMP + H2O <=> Cytosine + D-Ribose 5-phosphate (R00510, EC 3.2.2.10). Catalysed by pyrimidine/purine-5'-nucleotide nucleosidase: ppnN.
* Cytosine => Uracil. Cytosine + H2O <=> Uracil + Ammonia (R00974, EC 3.5.4.1). Catalysed by cytosine/creatinine deaminase: FM038_010650.
* Cytidine => CMP. ATP + Cytidine <=> ADP + CMP (R00513, EC 2.7.1.48). Catalysed by uridine kinase: udk.
* CMP => Cytidine. CMP + H2O <=> Cytidine + Orthophosphate (R00511, EC 3.1.3.5, 3.1.3.-). Catalysed by 5'-nucleotidase: FM038_016195; 5'-nucleotidase: FM038_014330; 5'/3'-nucleotidase: surE; pyrimidine 5'-nucleotidase: yjjG; 5'-nucleotidase / UDP-sugar diphosphatase: ushA.
* Cytidine => CMP. UTP + Cytidine <=> UDP + CMP (R00516). Catalysed by uridine kinase: udk.
* CMP <=> CDP. ATP + CMP <=> ADP + CDP (R00512, EC 2.7.4.25). Catalysed by CMP/dCMP kinase: cmk (FM038_012510).
* dCMP => dUMP. dCMP + H2O <=> dUMP + Ammonia (R01663, EC 3.5.4.12). Catalysed by dCMP deaminase: FM038_019775.
* dCMP => Deoxycytidine. dCMP + H2O <=> Deoxycytidine + Orthophosphate (R01664, EC 3.1.3.5, 3.1.3.89, 3.1.3.-). Catalysed by 5'-nucleotidase: FM038_016195; 5'-nucleotidase: FM038_014330; 5'/3'-nucleotidase: surE; 5'-deoxynucleotidase: yfbR; pyrimidine 5'-nucleotidase: yjjG; 5'-nucleotidase / UDP-sugar diphosphatase: ushA.
* dCMP <=> dCDP. ATP + dCMP <=> ADP + dCDP (R01665, EC 2.7.4.25). Catalysed by CMP/dCMP kinase: cmk.
* 2'-Deoxy-5-hydroxymethylcytidine-5'-diphosphate => 2'-Deoxy-5-hydroxymethylcytidine-5'-triphosphate. 2'-Deoxy-5-hydroxymethylcytidine-5'-diphosphate + ATP <=> 2'-Deoxy-5-hydroxymethylcytidine-5'-triphosphate + ADP (R00139, EC 2.7.4.6). Catalysed by nucleoside-diphosphate kinase: ndk.
* Deoxycytidine => Deoxyuridine. Deoxycytidine + H2O <=> Deoxyuridine + Ammonia (R02485, EC 3.5.4.5). Catalysed by cytidine deaminase: cdd (FM038_010170).
* Cytidine => CMP. GTP + Cytidine <=> GDP + CMP (R00517, EC 2.7.1.48). Catalysed by uridine kinase: udk.
* Cytidine => CMP. dATP + Cytidine <=> dADP + CMP (R01548). Catalysed by uridine kinase: udk.
* Cytidine => Uridine. Cytidine + H2O <=> Uridine + Ammonia (R01878, EC 3.5.4.5). Catalysed by cytidine deaminase: cdd.
* Cytidine => CMP. dGTP + Cytidine <=> dGDP + CMP (R02091). Catalysed by uridine kinase: udk.
* Cytidine => Cytosine. Cytidine + H2O <=> Cytosine + D-Ribose (R02137, EC 3.2.2.8). Catalysed by pyrimidine-specific ribonucleoside hydrolase: rihA.
* Cytidine => CMP. dCTP + Cytidine <=> dCDP + CMP (R02371). Catalysed by uridine kinase: udk.
* Cytidine => CMP. dUTP + Cytidine <=> dUDP + CMP (R02372). Catalysed by uridine kinase: udk.
* CTP => dCTP. CTP + Formate <=> dCTP + CO2 + H2O (R11636, EC 1.1.98.6). Catalysed by ribonucleoside-triphosphate reductase (formate): nrdD.
* 5-Methylcytosine => Thymine. 5-Methylcytosine + H2O <=> Thymine + Ammonia (R01411, EC 3.5.4.1). Catalysed by cytosine/creatinine deaminase: FM038_010650.
* Pseudouridine => Pseudouridine 5'-phosphate. ATP + Pseudouridine <=> ADP + Pseudouridine 5'-phosphate (R03315, EC 2.7.1.83). Catalysed by pseudouridine kinase: FM038_012300.
* 2',3'-Cyclic UMP => 3'-UMP. 2',3'-Cyclic UMP + H2O <=> 3'-UMP (R03538, EC 3.1.4.16). Catalysed by 2',3'-cyclic-nucleotide 2'-phosphodiesterase / 3'-nucleotidase: FM038_009755, FM038_009760.
* 3'-UMP => Uridine. 3'-UMP + H2O <=> Uridine + Orthophosphate (R01877, EC 3.1.3.6). Catalysed by 2',3'-cyclic-nucleotide 2'-phosphodiesterase / 3'-nucleotidase: FM038_009755, FM038_009760; 5'/3'-nucleotidase: surE.
* 2',3'-Cyclic CMP => 3'-CMP. 2',3'-Cyclic CMP + H2O <=> 3'-CMP (R03929, EC 3.1.4.16). Catalysed by 2',3'-cyclic-nucleotide 2'-phosphodiesterase / 3'-nucleotidase: FM038_009755, FM038_009760.
* 3'-CMP => Cytidine. 3'-CMP + H2O <=> Cytidine + Orthophosphate (R02370, EC 3.1.3.6). Catalysed by 2',3'-cyclic-nucleotide 2'-phosphodiesterase / 3'-nucleotidase: FM038_009755, FM038_009760; 5'/3'-nucleotidase: surE.

[Modules complete in this genome]
* De novo pyrimidine biosynthesis, glutamine (+ PRPP) => UMP (M00051)
* Pyrimidine ribonucleotide biosynthesis, UMP => UDP/UTP,CDP/CTP (M00052)
* Deoxyribonucleotide biosynthesis, ADP/GDP/CDP/UDP => dATP/dGTP/dCTP/dUTP (M00053)
* Pyrimidine deoxyribonucleotide biosynthesis, UDP => dTTP (M00938)
